One subsystem of EMBL GEMs Wheat blue dwarf phytoplasma, a genome-scale metabolic model of Wheat blue dwarf phytoplasma: 6 reactions and 1 gene.
The model file names no subsystems; reactions are grouped by the subsystem or pathway that their identifiers have in BiGG, VMH, KEGG or MetaCyc, so a group may be only a fragment of its pathway.

1. Cadmium (+2) transport in via permease (no H+)
   Cadmium [periplasm] → Cadmium [cytosol]

2. Hydrogen sulfide oxidation
   Hydrogen sulfide + 2 O2 → 2 H+ + Sulfate  (cytosol)

3. Magnesium (Mg+2) ABC transporter (ubtake, periplasm), EC 3.6.3.2
   ATP [cytosol] + H2O [cytosol] + Magnesium [periplasm] → ADP [cytosol] + H+ [cytosol] + Magnesium [cytosol] + Phosphate [cytosol]
   Genes: WP_029783881.1

4. Ammonia reversible transport (periplasm)
   Ammonium [periplasm] ⇌ Ammonium [cytosol]
   Genes: none (spontaneous)

5. Nickle (Ni+2) ABC transporter (periplasm), EC 3.6.3.24
   ATP [cytosol] + H2O [cytosol] + Nickel [cytosol] → ADP [cytosol] + H+ [cytosol] + Phosphate [cytosol] + Nickel [periplasm]

6. Nickel transport via ABC system (uptake, periplasm), EC 3.6.3.24
   ATP [cytosol] + H2O [cytosol] + Nickel [periplasm] → ADP [cytosol] + H+ [cytosol] + Nickel [cytosol] + Phosphate [cytosol]
   Genes: WP_029783881.1

Subsystem: Inorganic Ion Transport and Metabolism